One subsystem of EMBL GEMs Ahrensia kielensis DSM 5890, a genome-scale metabolic model of Ahrensia kielensis DSM 5890: 16 reactions and 10 genes.
The model file names no subsystems; reactions are grouped by the subsystem or pathway that their identifiers have in BiGG, VMH, KEGG or MetaCyc, so a group may be only a fragment of its pathway.

reaction | equation | compartment | EC | gene rule | PMID
Lysine oxygenase | L-Lysine + O2 => CO2 + H+ + H2O + 5-Aminopentanamide | cytosol | 1.13.12.2 | - | -
APENTAMAH | H2O + 5-Aminopentanamide => 5-Aminopentanoate + Ammonia | cytosol | 3.5.1.30 | WP_018689604.1 | -
5-aminopentanoate:2-oxoglutarate aminotransferase | 2-Oxoglutarate + 5-Aminopentanoate <=> L-Glutamate + 5-Oxopentanoate | cytosol | 2.6.1.48 | - | -
2 aminoadipate transaminase | L-Glutamate + 2 Oxoadipate <=> 2-Oxoglutarate + L 2 Aminoadipate | cytosol | 2.6.1.39 | - | -
D Lysine2 oxoglutarate aminotransferase | 2-Oxoglutarate + D-Lysine <=> D-Glutamate + 6-Amino-2-oxohexanoate | cytosol | - | - | -
PPD2CSPp spontaneous cyclization reaction | 6-Amino-2-oxohexanoate <=> H2O + Delta1-Piperideine-2-carboxylate | cytosol | - | - | -
L PipecolateNADP 2 oxidoreductase | H+ + NADPH + Delta1-Piperideine-2-carboxylate => NADP+ + L-Pipecolate | cytosol | 1.5.1.21 | WP_018688494.1 | -
L Pipecolateoxygen 1 6 oxidoreductase | O2 + L-Pipecolate => H+ + Hydrogen peroxide + 2,3,4,5-Tetrahydropyridine-2-carboxylate | cytosol | 1.5.3.7 | - | -
AAPSAS | H+ + H2O + 2,3,4,5-Tetrahydropyridine-2-carboxylate <=> L 2 Aminoadipate 6 semialdehyde | cytosol | 1.2.1.31, 1.4.1.18 | - | -
L-aminoadipate-semialdehyde dehydrogenase (NADH) | H2O + NAD+ + L 2 Aminoadipate 6 semialdehyde => 2 H+ + NADH + L 2 Aminoadipate | cytosol | 1.2.1.31 | WP_018688121.1 | -
Glutarate-semialdehyde:NAD+ oxidoreductase | H2O + NAD+ + 5-Oxopentanoate => 2 H+ + NADH + Glutarate | cytosol | 1.2.1.20 | WP_018688135.1 or WP_018688295.1 or WP_018688737.1 | -
Glutaryl-CoA synthetase | ATP + CoA + Glutarate => ADP + Phosphate + Glutaryl-CoA | cytosol | 6.2.1.6 | WP_018689896.1 | -
Glutaryl-CoA dehydrogenase (citosol) | FAD + H+ + Glutaryl-CoA => Crotonoyl-CoA + CO2 + FADH2 | cytosol | 1.3.99.7 | WP_018689012.1 | -
Lysine racemase | L-Lysine <=> D-Lysine | cytosol | 5.1.1.9 | - | -
2 Oxoadipatelipoamde 2 oxidoreductase decarboxylating and acceptor succinylating | H+ + 2 Oxoadipate + Lipoamide => CO2 + S-Glutaryldihydrolipoamide | cytosol | 1.2.4.2 | WP_018689898.1 | -
Glutaryl CoAdihydrolipoamide S succinyltransferase | CoA + S-Glutaryldihydrolipoamide => Dihydrolipoamide + Glutaryl-CoA | cytosol | 2.3.1.61 | WP_018689897.1 | -

Genes: WP_018688494.1, WP_018688121.1, WP_018689604.1, WP_018689896.1, WP_018689897.1, WP_018689012.1, WP_018689898.1, WP_018688135.1, WP_018688295.1, WP_018688737.1

Subsystem: Lysine metabolism